Myo-inositol degradation into D-glucuronate in Cephalopterus ornatus

Class: Polyol metabolism. Proteins placed by automatic annotation (unreviewed entries).

Sub-pathway: D-glucuronate from myo-inositol
Step 1 of 1: inositol oxygenase (EC 1.13.99.1). Genes: Miox (CEPORN_R07039, A0A7K5UJB2)
  myo-inositol + O2 = D-glucuronate + H2O + H(+) [RHEA:23696]
